Organism: Pseudarthrobacter enclensis. Proteins placed by automatic annotation (unreviewed entries).

Sub-pathway: NH(3) and pyruvate from L-alanine
Step 1 of 1: alanine dehydrogenase (EC 1.4.1.1). Genes: AS031_16855 (A0A0V8I7I0)
  L-alanine + NAD(+) + H2O = pyruvate + NH4(+) + NADH + H(+) [RHEA:18405]

Pathway: L-alanine degradation via dehydrogenase pathway (amino-acid degradation) in Pseudarthrobacter enclensis.
